Fatty acid beta-oxidation in Nakamurella panacisegetis

Class: Lipid metabolism. Proteins placed by automatic annotation (unreviewed entries).

Member: 3-hydroxyacyl-CoA dehydrogenase (EC 1.1.1.35). Genes: SAMN04515671_3110 (A0A1H0QJD6)
  a (3S)-3-hydroxyacyl-CoA + NAD(+) = a 3-oxoacyl-CoA + NADH + H(+) [RHEA:22432]
